A KEGG organism pathway
Organism: Neogale vison (American mink) (Eukaryotes > Animals > Mammals > Carnivora)
Projected from a reference pathway through KEGG orthologs, so not all of it need apply to this organism.

Reaction sequence 1
Step 1: (6Z,9Z,12Z,15Z,18Z,21Z)-Tetracosahexaenoyl-CoA => (2E,6Z,9Z,12Z,15Z,18Z,21Z)-Tetracosaheptaenoyl-CoA. (6Z,9Z,12Z,15Z,18Z,21Z)-Tetracosahexaenoyl-CoA + Oxygen <=> (2E,6Z,9Z,12Z,15Z,18Z,21Z)-Tetracosaheptaenoyl-CoA + Hydrogen peroxide (R07934, EC 1.3.3.6). Catalysed by acyl-CoA oxidase: ACOX1 (122905967), ACOX3 (122919084).
Step 2: (2E,6Z,9Z,12Z,15Z,18Z,21Z)-Tetracosaheptaenoyl-CoA => (3R,6Z,9Z,12Z,15Z,18Z,21Z)-3-Hydroxytetracosahexaenoyl-CoA. (3R,6Z,9Z,12Z,15Z,18Z,21Z)-3-Hydroxytetracosahexaenoyl-CoA <=> (2E,6Z,9Z,12Z,15Z,18Z,21Z)-Tetracosaheptaenoyl-CoA + H2O (R07935, EC 4.2.1.119). Catalysed by (3R)-3-hydroxyacyl-CoA dehydrogenase / 3a,7a,12a-trihydroxy-5b-cholest-24-enoyl-CoA hydratase / enoyl-CoA hydratase 2: HSD17B4 (122916269).
Step 3: (3R,6Z,9Z,12Z,15Z,18Z,21Z)-3-Hydroxytetracosahexaenoyl-CoA => (6Z,9Z,12Z,15Z,18Z,21Z)-3-Oxotetracosahexaenoyl-CoA. (3R,6Z,9Z,12Z,15Z,18Z,21Z)-3-Hydroxytetracosahexaenoyl-CoA + NAD+ <=> (6Z,9Z,12Z,15Z,18Z,21Z)-3-Oxotetracosahexaenoyl-CoA + NADH + H+ (R07936, EC 1.1.1.-). Catalysed by (3R)-3-hydroxyacyl-CoA dehydrogenase / 3a,7a,12a-trihydroxy-5b-cholest-24-enoyl-CoA hydratase / enoyl-CoA hydratase 2: HSD17B4.
Step 4: (6Z,9Z,12Z,15Z,18Z,21Z)-3-Oxotetracosahexaenoyl-CoA => (4Z,7Z,10Z,13Z,16Z,19Z)-Docosahexaenoyl-CoA. (4Z,7Z,10Z,13Z,16Z,19Z)-Docosahexaenoyl-CoA + Acetyl-CoA <=> CoA + (6Z,9Z,12Z,15Z,18Z,21Z)-3-Oxotetracosahexaenoyl-CoA (R07937, EC 2.3.1.16, 2.3.1.176). Catalysed by acetyl-CoA acyltransferase 1: ACAA1 (122909080); sterol carrier protein 2: SCP2 (122899984).
Step 5: New starting compound: (6Z,9Z,12Z,15Z,18Z)-Tetracosapentaenoyl-CoA => (2E,6Z,9Z,12Z,15Z,18Z)-Tetracosahexaenoyl-CoA. (6Z,9Z,12Z,15Z,18Z)-Tetracosapentaenoyl-CoA + Oxygen <=> (2E,6Z,9Z,12Z,15Z,18Z)-Tetracosahexaenoyl-CoA + Hydrogen peroxide (R07950, EC 1.3.3.6). Catalysed by acyl-CoA oxidase: ACOX1, ACOX3.
Step 6: (2E,6Z,9Z,12Z,15Z,18Z)-Tetracosahexaenoyl-CoA => (3R,6Z,9Z,12Z,15Z,18Z)-3-Hydroxytetracosapentaenoyl-CoA. (3R,6Z,9Z,12Z,15Z,18Z)-3-Hydroxytetracosapentaenoyl-CoA <=> (2E,6Z,9Z,12Z,15Z,18Z)-Tetracosahexaenoyl-CoA + H2O (R07951, EC 4.2.1.119). Catalysed by (3R)-3-hydroxyacyl-CoA dehydrogenase / 3a,7a,12a-trihydroxy-5b-cholest-24-enoyl-CoA hydratase / enoyl-CoA hydratase 2: HSD17B4.
Step 7: (3R,6Z,9Z,12Z,15Z,18Z)-3-Hydroxytetracosapentaenoyl-CoA => (6Z,9Z,12Z,15Z,18Z)-3-Oxotetracosapentaenoyl-CoA. (3R,6Z,9Z,12Z,15Z,18Z)-3-Hydroxytetracosapentaenoyl-CoA + NAD+ <=> (6Z,9Z,12Z,15Z,18Z)-3-Oxotetracosapentaenoyl-CoA + NADH + H+ (R07952, EC 1.1.1.-). Catalysed by (3R)-3-hydroxyacyl-CoA dehydrogenase / 3a,7a,12a-trihydroxy-5b-cholest-24-enoyl-CoA hydratase / enoyl-CoA hydratase 2: HSD17B4.
Step 8: (6Z,9Z,12Z,15Z,18Z)-3-Oxotetracosapentaenoyl-CoA => (4Z,7Z,10Z,13Z,16Z)-Docosapentaenoyl-CoA. (4Z,7Z,10Z,13Z,16Z)-Docosapentaenoyl-CoA + Acetyl-CoA <=> CoA + (6Z,9Z,12Z,15Z,18Z)-3-Oxotetracosapentaenoyl-CoA (R07953, EC 2.3.1.16, 2.3.1.176). Catalysed by acetyl-CoA acyltransferase 1: ACAA1; sterol carrier protein 2: SCP2.

Further reactions
  (4Z,7Z,10Z,13Z,16Z,19Z)-Docosahexaenoyl-CoA => (4Z,7Z,10Z,13Z,16Z,19Z)-Docosahexaenoic acid. (4Z,7Z,10Z,13Z,16Z,19Z)-Docosahexaenoyl-CoA + H2O <=> CoA + (4Z,7Z,10Z,13Z,16Z,19Z)-Docosahexaenoic acid (R08180, EC 3.1.2.2). Catalysed by acyl-coenzyme A thioesterase 1/2/4: 122892989, 122893762.
  Palmitoyl-CoA => Hexadecanoic acid. Palmitoyl-CoA + H2O <=> CoA + Hexadecanoic acid (R01274, EC 3.1.2.2). Catalysed by acyl-coenzyme A thioesterase 1/2/4: 122892989, 122893762; acyl-coenzyme A thioesterase 7: ACOT7 (122899383).
  Palmitoyl-CoA => 3-Oxostearoyl-CoA + CO2 + CoA. Malonyl-CoA + Palmitoyl-CoA <=> 3-Oxostearoyl-CoA + CoA + CO2 (R07758, EC 2.3.1.199). Catalysed by elongation of very long chain fatty acids protein 6: ELOVL6 (122889259).
  3-Oxostearoyl-CoA + NADPH + H+ => NADP+ + 3-Hydroxyoctadecanoyl-CoA. 3-Oxostearoyl-CoA + NADPH + H+ <=> 3-Hydroxyoctadecanoyl-CoA + NADP+ (R07759, EC 1.1.1.330). Catalysed by 17beta-estradiol 17-dehydrogenase / very-long-chain 3-oxoacyl-CoA reductase: HSD17B12 (122912858).
  3-Hydroxyoctadecanoyl-CoA => (2E)-Octadecenoyl-CoA. 3-Hydroxyoctadecanoyl-CoA <=> (2E)-Octadecenoyl-CoA + H2O (R07760, EC 4.2.1.134). Catalysed by very-long-chain (3R)-3-hydroxyacyl-CoA dehydratase: HACD1 (122891428), HACD3 (122894199), HACD2 (122908868), HACD4 (122917567).
  NADPH + H+ + (2E)-Octadecenoyl-CoA => Stearoyl-CoA. (2E)-Octadecenoyl-CoA + NADPH + H+ <=> Stearoyl-CoA + NADP+ (R07761, EC 1.3.1.93). Catalysed by very-long-chain enoyl-CoA reductase: TECR (122909544).
  Stearoyl-CoA => Oleoyl-CoA. Stearoyl-CoA + 2 Ferrocytochrome b5 + Oxygen + 2 H+ <=> Oleoyl-CoA + 2 Ferricytochrome b5 + 2 H2O (R02222, EC 1.14.19.1). Catalysed by stearoyl-CoA desaturase (Delta-9 desaturase): SCD5 (122889487), SCD (122901019).
  Oleoyl-CoA => (9Z)-Octadecenoic acid. Oleoyl-CoA + H2O <=> CoA + (9Z)-Octadecenoic acid (R08176, EC 3.1.2.2). Catalysed by acyl-coenzyme A thioesterase 1/2/4: 122892989, 122893762; acyl-coenzyme A thioesterase 7: ACOT7.
  Linoleoyl-CoA => gamma-Linolenoyl-CoA. Linoleoyl-CoA + 2 Ferrocytochrome b5 + Oxygen + 2 H+ <=> gamma-Linolenoyl-CoA + 2 Ferricytochrome b5 + 2 H2O (R03814, EC 1.14.19.3). Catalysed by acyl-CoA 6-desaturase (Delta-6 desaturase): FADS2 (122912990).
  gamma-Linolenoyl-CoA => (6Z,9Z,12Z)-Octadecatrienoic acid. gamma-Linolenoyl-CoA + H2O <=> CoA + (6Z,9Z,12Z)-Octadecatrienoic acid (R08181, EC 3.1.2.2). Catalysed by acyl-coenzyme A thioesterase 1/2/4: 122892989, 122893762; acyl-coenzyme A thioesterase 7: ACOT7.
  Linoleoyl-CoA => Linoleate. Linoleoyl-CoA + H2O <=> CoA + Linoleate (R08177, EC 3.1.2.2). Catalysed by acyl-coenzyme A thioesterase 1/2/4: 122892989, 122893762; acyl-coenzyme A thioesterase 7: ACOT7.
  (9Z,12Z,15Z)-Octadecatrienoyl-CoA => (6Z,9Z,12Z,15Z)-Octadecatetraenoyl-CoA. (9Z,12Z,15Z)-Octadecatrienoyl-CoA + 2 Ferrocytochrome b5 + Oxygen + 2 H+ <=> (6Z,9Z,12Z,15Z)-Octadecatetraenoyl-CoA + 2 Ferricytochrome b5 + 2 H2O (R07933, EC 1.14.19.3). Catalysed by acyl-CoA 6-desaturase (Delta-6 desaturase): FADS2.
  (9Z,12Z,15Z)-Octadecatrienoyl-CoA => (9Z,12Z,15Z)-Octadecatrienoic acid. (9Z,12Z,15Z)-Octadecatrienoyl-CoA + H2O <=> CoA + (9Z,12Z,15Z)-Octadecatrienoic acid (R08178, EC 3.1.2.2). Catalysed by acyl-coenzyme A thioesterase 1/2/4: 122892989, 122893762; acyl-coenzyme A thioesterase 7: ACOT7.
  Oleoyl-CoA => (6Z,9Z)-Octadecadienoyl-CoA. Oleoyl-CoA + 2 Ferrocytochrome b5 + Oxygen + 2 H+ <=> (6Z,9Z)-Octadecadienoyl-CoA + 2 Ferricytochrome b5 + 2 H2O (R12167, EC 1.14.19.3). Catalysed by acyl-CoA 6-desaturase (Delta-6 desaturase): FADS2.
  Stearoyl-CoA => Octadecanoic acid. Stearoyl-CoA + H2O <=> CoA + Octadecanoic acid (R08174, EC 3.1.2.2). Catalysed by acyl-coenzyme A thioesterase 1/2/4: 122892989, 122893762; acyl-coenzyme A thioesterase 7: ACOT7.
  Eicosanoyl-CoA => Icosanoic acid. Eicosanoyl-CoA + H2O <=> CoA + Icosanoic acid (R08175, EC 3.1.2.2). Catalysed by acyl-coenzyme A thioesterase 1/2/4: 122892989, 122893762.
  (9Z,12Z,15Z,18Z,21Z)-Tetracosapentaenoyl-CoA => (6Z,9Z,12Z,15Z,18Z,21Z)-Tetracosahexaenoyl-CoA. (9Z,12Z,15Z,18Z,21Z)-Tetracosapentaenoyl-CoA + 2 Ferrocytochrome b5 + Oxygen + 2 H+ <=> (6Z,9Z,12Z,15Z,18Z,21Z)-Tetracosahexaenoyl-CoA + 2 Ferricytochrome b5 + 2 H2O (R11110, EC 1.14.19.3). Catalysed by acyl-CoA 6-desaturase (Delta-6 desaturase): FADS2.
  (9Z,12Z,15Z,18Z)-Tetracosatetraenoyl-CoA => (6Z,9Z,12Z,15Z,18Z)-Tetracosapentaenoyl-CoA. (9Z,12Z,15Z,18Z)-Tetracosatetraenoyl-CoA + 2 Ferrocytochrome b5 + Oxygen + 2 H+ <=> (6Z,9Z,12Z,15Z,18Z)-Tetracosapentaenoyl-CoA + 2 Ferricytochrome b5 + 2 H2O (R11111, EC 1.14.19.3). Catalysed by acyl-CoA 6-desaturase (Delta-6 desaturase): FADS2.
  Icosenoyl-CoA => (8Z,11Z)-Icosadienoyl-CoA. Icosenoyl-CoA + 2 Ferrocytochrome b5 + Oxygen + 2 H+ <=> (8Z,11Z)-Icosadienoyl-CoA + 2 Ferricytochrome b5 + 2 H2O (R12168, EC 1.14.19.3). Catalysed by acyl-CoA 6-desaturase (Delta-6 desaturase): FADS2.
  (8Z,11Z)-Icosadienoyl-CoA => (5Z,8Z,11Z)-Icosatrienoyl-CoA. (8Z,11Z)-Icosadienoyl-CoA + 2 Ferrocytochrome b5 + Oxygen + 2 H+ <=> (5Z,8Z,11Z)-Icosatrienoyl-CoA + 2 Ferricytochrome b5 + 2 H2O (R12169, EC 1.14.19.44). Catalysed by acyl-CoA (8-3)-desaturase (Delta-5 desaturase): FADS1 (122912991).
  (11Z,14Z,17Z)-Icosatrienoyl-CoA => (8Z,11Z,14Z,17Z)-Icosatetraenoyl-CoA. (11Z,14Z,17Z)-Icosatrienoyl-CoA + 2 Ferrocytochrome b5 + Oxygen + 2 H+ <=> (8Z,11Z,14Z,17Z)-Icosatetraenoyl-CoA + 2 Ferricytochrome b5 + 2 H2O (R12170, EC 1.14.19.3). Catalysed by acyl-CoA 6-desaturase (Delta-6 desaturase): FADS2.
  (8Z,11Z,14Z,17Z)-Icosatetraenoyl-CoA => (5Z,8Z,11Z,14Z,17Z)-Icosapentaenoyl-CoA. (8Z,11Z,14Z,17Z)-Icosatetraenoyl-CoA + 2 Ferrocytochrome b5 + Oxygen + 2 H+ <=> (5Z,8Z,11Z,14Z,17Z)-Icosapentaenoyl-CoA + 2 Ferricytochrome b5 + 2 H2O (R11060, EC 1.14.19.44). Catalysed by acyl-CoA (8-3)-desaturase (Delta-5 desaturase): FADS1.
  (5Z,8Z,11Z,14Z,17Z)-Icosapentaenoyl-CoA => (5Z,8Z,11Z,14Z,17Z)-Icosapentaenoic acid. (5Z,8Z,11Z,14Z,17Z)-Icosapentaenoyl-CoA + H2O <=> CoA + (5Z,8Z,11Z,14Z,17Z)-Icosapentaenoic acid (R08179, EC 3.1.2.2). Catalysed by acyl-coenzyme A thioesterase 1/2/4: 122892989, 122893762.
  (11Z,14Z)-Icosadienoyl-CoA => 8,11,14-Eicosatrienoyl-CoA. (11Z,14Z)-Icosadienoyl-CoA + 2 Ferrocytochrome b5 + Oxygen + 2 H+ <=> 8,11,14-Eicosatrienoyl-CoA + 2 Ferricytochrome b5 + 2 H2O (R12171, EC 1.14.19.3). Catalysed by acyl-CoA 6-desaturase (Delta-6 desaturase): FADS2.
  8,11,14-Eicosatrienoyl-CoA => Dihomo-gamma-linolenate. 8,11,14-Eicosatrienoyl-CoA + H2O <=> CoA + Dihomo-gamma-linolenate (R08182, EC 3.1.2.2). Catalysed by acyl-coenzyme A thioesterase 1/2/4: 122892989, 122893762.
  8,11,14-Eicosatrienoyl-CoA => Arachidonyl-CoA. 8,11,14-Eicosatrienoyl-CoA + 2 Ferrocytochrome b5 + Oxygen + 2 H+ <=> Arachidonyl-CoA + 2 Ferricytochrome b5 + 2 H2O (R11059, EC 1.14.19.44). Catalysed by acyl-CoA (8-3)-desaturase (Delta-5 desaturase): FADS1.
  Arachidonyl-CoA => Arachidonate. Arachidonyl-CoA + H2O <=> CoA + Arachidonate (R08183, EC 3.1.2.2). Catalysed by acyl-coenzyme A thioesterase 1/2/4: 122892989, 122893762.
  Palmitoyl-CoA => Sapienoyl-CoA. Palmitoyl-CoA + 2 Ferrocytochrome b5 + Oxygen + 2 H+ <=> Sapienoyl-CoA + 2 Ferricytochrome b5 + 2 H2O (R12172, EC 1.14.19.3). Catalysed by acyl-CoA 6-desaturase (Delta-6 desaturase): FADS2.
  Palmitoyl-CoA => Palmitoleoyl-CoA. Palmitoyl-CoA + 2 Ferrocytochrome b5 + Oxygen + 2 H+ <=> Palmitoleoyl-CoA + 2 Ferricytochrome b5 + 2 H2O (R12173, EC 1.14.19.1). Catalysed by stearoyl-CoA desaturase (Delta-9 desaturase): SCD5, SCD.

Other genes on the map
  ELOVL7 (122889236): elongation of very long chain fatty acids protein 7 isoform X1 [K10250; EC 2.3.1.199]
  ELOVL1 (122899858): elongation of very long chain fatty acids protein 1 [K10247; EC 2.3.1.199]
  ELOVL3 (122901050): elongation of very long chain fatty acids protein 3 [K10248; EC 2.3.1.199]
  ELOVL4 (122905168): elongation of very long chain fatty acids protein 4 [K10249; EC 2.3.1.199]
  ELOVL5 (122909183): elongation of very long chain fatty acids protein 5 [K10244; EC 2.3.1.199]
  ELOVL2 (122912747): elongation of very long chain fatty acids protein 2 [K10205; EC 2.3.1.199]
  122917401: bile acid-CoA:amino acid N-acyltransferase-like [K00659; EC 2.3.1.65, 3.1.2.27, 3.1.2.2]
  122917402: acyl-coenzyme A amino acid N-acyltransferase 1-like isoform X1 [K00659; EC 2.3.1.65, 3.1.2.27, 3.1.2.2]

Compounds on the reference map, across all species
Palmitoyl-CoA; Arachidonate; Hexadecanoic acid; Stearoyl-CoA; Oleoyl-CoA; (9Z)-Octadecenoic acid; Oleoyl-[acyl-carrier protein]; Octadecanoic acid; Linoleate; Eicosanoyl-CoA; Linoleoyl-CoA; Arachidonyl-CoA; gamma-Linolenoyl-CoA; Dihomo-gamma-linolenate; 8,11,14-Eicosatrienoyl-CoA; Octadecanoyl-[acyl-carrier protein]; Hexadecanoyl-[acp]; Icosanoic acid; (6Z,9Z,12Z)-Octadecatrienoic acid; (9Z,12Z,15Z)-Octadecatrienoic acid; (5Z,8Z,11Z,14Z,17Z)-Icosapentaenoic acid; (4Z,7Z,10Z,13Z,16Z,19Z)-Docosahexaenoic acid; Docosanoic acid; Erucic acid; Tetracosanoic acid; (15Z)-Tetracosenoic acid; Linoleoyl-[acyl-carrier protein]; alpha-Linolenoyl-ACP; (9Z,12Z,15Z)-Octadecatrienoyl-CoA; (6Z,9Z,12Z,15Z)-Octadecatetraenoyl-CoA; (8Z,11Z,14Z,17Z)-Icosatetraenoyl-CoA; (5Z,8Z,11Z,14Z,17Z)-Icosapentaenoyl-CoA; (7Z,10Z,13Z,16Z,19Z)-Docosapentaenoyl-CoA; (9Z,12Z,15Z,18Z,21Z)-Tetracosapentaenoyl-CoA; (6Z,9Z,12Z,15Z,18Z,21Z)-Tetracosahexaenoyl-CoA; (4Z,7Z,10Z,13Z,16Z,19Z)-Docosahexaenoyl-CoA; (7Z,10Z,13Z,16Z)-Docosatetraenoyl-CoA; (9Z,12Z,15Z,18Z)-Tetracosatetraenoyl-CoA; (6Z,9Z,12Z,15Z,18Z)-Tetracosapentaenoyl-CoA; (4Z,7Z,10Z,13Z,16Z)-Docosapentaenoyl-CoA; (11Z,14Z,17Z)-Icosatrienoyl-CoA; (11Z,14Z)-Icosadienoyl-CoA; (7Z,10Z,13Z,16Z,19Z)-Docosapentaenoic acid; Icosatrienoic acid; Icosadienoic acid; Icosenoic acid; Adrenic acid; Docosanoyl-CoA; Tetracosanoyl-CoA; Icosenoyl-CoA; Docosenoyl-CoA; Tetracosenoyl-CoA; (13Z,16Z)-Docosadienoic acid; (13Z,16Z)-Docosadienoyl-CoA; Ximenoyl-CoA; Palmitoleoyl-CoA; Cerotoyl-CoA; Montanoyl-CoA; (6Z,9Z)-Octadecadienoyl-CoA; (8Z,11Z)-Icosadienoyl-CoA; (5Z,8Z,11Z)-Icosatrienoyl-CoA; (7Z,10Z,13Z)-Docosatrienoyl-CoA; Sapienoyl-CoA; cis-Vaccenoyl-CoA; Paullinoyl-CoA; (11Z,14Z,17Z,20Z,23Z)-Hexacosapentaenoyl-CoA; (13Z,16Z,19Z,22Z,25Z)-Octacosapentaenoyl-CoA; (8Z,11Z,14Z,17Z,20Z,23Z)-Hexacosahexaenoyl-CoA; (10Z,13Z,16Z,19Z,22Z,25Z)-Octacosahexaenoyl-CoA; (11Z,14Z,17Z,20Z)-Hexacosatetraenoyl-CoA; (13Z,16Z,19Z,22Z)-Octacosatetraenoyl-CoA; (8Z,11Z,14Z,17Z,20Z)-Hexacosapentaenoyl-CoA; (10Z,13Z,16Z,19Z,22Z)-Octacosapentaenoyl-CoA; (6Z,9Z)-Hexadecadienoyl-CoA

Name of this pathway: Biosynthesis of unsaturated fatty acids - Neogale vison (American mink)
KEGG pathway nvs01040
Class: Metabolism > Lipid metabolism

Modules complete in this genome
  Fatty acid elongation in endoplasmic reticulum (M00415)
  beta-Oxidation, peroxisome, VLCFA (M00861)
